One subsystem of EMBL GEMs Halocynthiibacter arcticus PAMC 20958, a genome-scale metabolic model of Halocynthiibacter arcticus PAMC 20958: 3 reactions and 4 genes.
The model file names no subsystems; reactions are grouped by the subsystem or pathway that their identifiers have in BiGG, VMH, KEGG or MetaCyc, so a group may be only a fragment of its pathway.

1. Nicotinate-mononucleotide adenylyltransferase, EC 6.3.5.1
   ATP + Deamino-NAD+ + L-Glutamine + H2O => AMP + L-Glutamate + H+ + Nicotinamide adenine dinucleotide + Diphosphate  (cytosol)
   Genes: WP_039004463.1

2. Nicotinamide ribonucleotide phosphohydrolase, EC 3.1.3.5
   H2O + NMN => Phosphate + N Ribosylnicotinamide C11H15N2O5  (cytosol)
   Genes: WP_039000514.1 or WP_062628174.1

3. Purine nucleoside phosphorylase, EC 2.4.2.1
   Phosphate + N Ribosylnicotinamide C11H15N2O5 <=> H+ + Nicotinamide + Alpha-D-Ribose 1-phosphate  (cytosol)
   Genes: WP_039001409.1

Subsystem: NAD Metabolism